UDP-alpha-D-glucuronate biosynthesis in Streptomyces antimycoticus

Class: Nucleotide-sugar biosynthesis. Proteins placed by automatic annotation (unreviewed entries).

Sub-pathway: UDP-alpha-D-glucuronate from UDP-alpha-D-glucose
Step 1 of 1: UDP-glucose 6-dehydrogenase (EC 1.1.1.22). Genes: ugd (SANT12839_011900, A0A4D4K0Y5), SANT12839_041300 (A0A4D4K9F0)
  UDP-alpha-D-glucose + 2 NAD(+) + H2O = UDP-alpha-D-glucuronate + 2 NADH + 3 H(+) [RHEA:23596]
